YL32 (AGStecher/OMM12-Resource): melibiose degradation
Organism: Enterocloster clostridioformis
30 reactions and 3 genes.

- H2O + Galactosylglycerol -> Glycerol + Galactose in the cytosol. Galactosylglycerol galactohydrolase (EC 3.2.1.22), encoded by QQR00814_1 or QQR01604_1 or QQR02711_1.
- H2O + Galactinol -> Galactose + L-Inositol in the cytosol. 3-O-alpha-D-Galactosyl-1D-myo-inositol galactohydrolase (EC 3.2.1.22), encoded by QQR00814_1 or QQR01604_1 or QQR02711_1.
- H2O + Epimelibiose -> Galactose + D-Mannose in the cytosol. Epimelibiose galactohydrolase (EC 3.2.1.22), encoded by QQR00814_1 or QQR01604_1 or QQR02711_1.
- H2O + Melibiitol -> Sorbitol + Galactose in the cytosol. Melibiitol galactohydrolase (EC 3.2.1.22), encoded by QQR00814_1 or QQR01604_1 or QQR02711_1.
- H2O + Stachyose -> Melitose + Galactose in the cytosol. a-galactosidase (stachyose) (EC 3.2.1.22), encoded by QQR00814_1 or QQR01604_1 or QQR02711_1.
- H2O + Melitose -> Sucrose + Galactose in the cytosol. Raffinose galactohydrolase (EC 3.2.1.22), encoded by QQR00814_1 or QQR01604_1 or QQR02711_1.
- H2O + Melitose -> Sucrose + beta D-Galactose in the cytosol. Raffinose galactohydrolase (EC 3.2.1.22), encoded by QQR00814_1 or QQR01604_1 or QQR02711_1.
- H2O + Melitose -> Sucrose + alpha-D-Galactose in the cytosol. Raffinose galactohydrolase (EC 3.2.1.22), encoded by QQR00814_1 or QQR01604_1 or QQR02711_1.
- H2O + Digalactosylceramide <-> Galactose + Cerebroside in the cytosol. alpha-galactosidase, putative / melibiase, putative / alpha-D-galactoside galactohydrolase, putative (EC 3.2.1.22), encoded by QQR00814_1 or QQR01604_1 or QQR02711_1.
- H2O + DGDG <-> Galactose + MGDG in the cytosol. alpha-galactosidase, putative / melibiase, putative / alpha-D-galactoside galactohydrolase, putative (EC 3.2.1.22), encoded by QQR00814_1 or QQR01604_1 or QQR02711_1.
- H2O + Manninotriose -> Galactose + Melibiose in the cytosol. rxn03838 (EC 3.2.1.22), encoded by QQR00814_1 or QQR01604_1 or QQR02711_1.
- H2O + Melibiose -> D-Glucose + Galactose in the cytosol. melibiose galactohydrolase (EC 3.2.1.22), encoded by QQR00814_1 or QQR01604_1 or QQR02711_1.
- H2O + Melibiose -> beta-D-Glucose + alpha-D-Galactose in the cytosol. alpha-D-galactosidase (EC 3.2.1.22), encoded by QQR00814_1 or QQR01604_1 or QQR02711_1.
- H2O + Melibiose -> ALPHA-D-GLUCOSE + alpha-D-Galactose in the cytosol. melibiose galactohydrolase (EC 3.2.1.22), encoded by QQR00814_1 or QQR01604_1 or QQR02711_1.
- H2O + Digalactosylceramide -> Galactose + Cerebroside in the cytosol. Digalactosylceramide galactohydrolase (EC 3.2.1.22), encoded by QQR00814_1 or QQR01604_1 or QQR02711_1.
- H2O + DGDG -> Galactose + MGDG in the cytosol. Digalactosyl-diacylglycerol galactohydrolase (EC 3.2.1.22), encoded by QQR00814_1 or QQR01604_1 or QQR02711_1.
- H2O + Galactosylglycerol -> Glycerol + beta D-Galactose in the cytosol. Galactosylglycerol galactohydrolase (EC 3.2.1.22), encoded by QQR00814_1 or QQR01604_1 or QQR02711_1.
- H2O + Galactosylglycerol -> Glycerol + alpha-D-Galactose in the cytosol. Galactosylglycerol galactohydrolase (EC 3.2.1.22), encoded by QQR00814_1 or QQR01604_1 or QQR02711_1.
- H2O + Galactinol -> L-Inositol + beta D-Galactose in the cytosol. 1-alpha-D-Galactosyl-myo-inositol galactohydrolase (EC 3.2.1.22), encoded by QQR00814_1 or QQR01604_1 or QQR02711_1.
- H2O + Galactinol -> L-Inositol + alpha-D-Galactose in the cytosol. 1-alpha-D-Galactosyl-myo-inositol galactohydrolase (EC 3.2.1.22), encoded by QQR00814_1 or QQR01604_1 or QQR02711_1.
- H2O + Epimelibiose -> alpha-D-Galactose + ALPHA-D-MANNOSE in the cytosol. Epimelibiose galactohydrolase (EC 3.2.1.22), encoded by QQR00814_1 or QQR01604_1 or QQR02711_1.
- H2O + Melibiitol -> Sorbitol + beta D-Galactose in the cytosol. Melibiitol galactohydrolase (EC 3.2.1.22), encoded by QQR00814_1 or QQR01604_1 or QQR02711_1.
- H2O + Melibiitol -> Sorbitol + alpha-D-Galactose in the cytosol. Melibiitol galactohydrolase (EC 3.2.1.22), encoded by QQR00814_1 or QQR01604_1 or QQR02711_1.
- H2O + Stachyose -> Melitose + beta D-Galactose in the cytosol. R03634 (EC 3.2.1.22), encoded by QQR00814_1 or QQR01604_1 or QQR02711_1.
- H2O + Stachyose -> Melitose + alpha-D-Galactose in the cytosol. R03634 (EC 3.2.1.22), encoded by QQR00814_1 or QQR01604_1 or QQR02711_1.
- H2O + Digalactosylceramide -> beta D-Galactose + Cerebroside in the cytosol. Digalactosylceramide galactohydrolase (EC 3.2.1.22), encoded by QQR00814_1 or QQR01604_1 or QQR02711_1.
- H2O + Digalactosylceramide -> Cerebroside + alpha-D-Galactose in the cytosol. Digalactosylceramide galactohydrolase (EC 3.2.1.22), encoded by QQR00814_1 or QQR01604_1 or QQR02711_1.
- H2O + 2,3-Di-O-acyl-1-O-(6-O-alpha-D-galactosyl-beta-D-galactosyl)-D- glycerol -> beta D-Galactose + MGDG in the cytosol. Digalactosyl-diacylglycerol galactohydrolase (EC 3.2.1.22), encoded by QQR00814_1 or QQR01604_1 or QQR02711_1.
- H2O + 2,3-Di-O-acyl-1-O-(6-O-alpha-D-galactosyl-beta-D-galactosyl)-D- glycerol -> MGDG + alpha-D-Galactose in the cytosol. Digalactosyl-diacylglycerol galactohydrolase (EC 3.2.1.22), encoded by QQR00814_1 or QQR01604_1 or QQR02711_1.
- H2O + Manninotriose -> Melibiose + alpha-D-Galactose in the cytosol. R05549 (EC 3.2.1.22), encoded by QQR00814_1 or QQR01604_1 or QQR02711_1.